AGORA2 Lactobacillus parabuchneri FAM21829: Urea cycle
Organism: Lactobacillus parabuchneri FAM21829
5 reactions and 5 genes.
Reactions are grouped by the subsystem they have in other AGORA2 strains.

1. N-acetylglutamate synthase, EC 2.3.1.1
   Acetyl-CoA + L-glutamate => N-acetyl-L-glutamate(2-) + Coenzyme A + proton  (cytoplasm)
   Genes: FAM21829_RS07130
   MetaNetX MNXR30582

2. Acetylornithine deacetylase, reversible, EC 3.5.1.14, 3.5.1.16
   N(2)-acetyl-L-ornithine + Water <=> Acetate + Ornithine  (cytoplasm)
   Genes: FAM21829_RS03160 or FAM21829_RS04315
   MetaNetX MNXR30607

3. ornithine carbamoyltransferase, EC 2.1.3.3
   Carbamoyl phosphate + Ornithine <=> L-citrulline + proton + hydrogenphosphate  (cytoplasm)
   Genes: FAM21829_RS01730
   MetaNetX MNXR51003

4. N-acetyl-g-glutamyl-phosphate reductase, EC 1.2.1.38
   2-acetamido-5-oxopentanoate + Nicotinamide adenine dinucleotide phosphate + hydrogenphosphate <=> N-acetyl-L-gamma-glutamyl phosphate(3-) + proton + Nicotinamide adenine dinucleotide phosphate - reduced  (cytoplasm)
   Genes: FAM21829_RS07125
   MetaNetX MNXR571

5. L-Glutamate 5-Semialdehyde Dehydratase (Spontaneous)
   L-Glutamate 5-semialdehyde => 1-Pyrroline-5-carboxylate + Water + proton  (cytoplasm)
   Rhea 28237; KEGG R03314; MetaNetX MNXR99897